Organism: Manihot esculenta
Source: CassavaCyc enzyme list, placed on PMN pathways by enzyme name (computationally predicted pathway/genome database)

Reaction steps:
1. H2O + L-arginine => urea + L-ornithine (EC 3.5.3.1)
   enzyme: arginase, encoded by Manes.05G047100, Manes.01G267300
2. L-ornithine + H+ => putrescine + CO2 (EC 4.1.1.17)
   enzyme: ornithine decarboxylase, encoded by Manes.13G003000, Manes.18G008900

Genes (4): Manes.05G047100, Manes.01G267300, Manes.13G003000, Manes.18G008900

This is the pathway putrescine biosynthesis III

Identifier: PWY-46
Synonyms: ODC pathway
Pathway class: Putrescine Biosynthesis
Part of: superpathway of polyamine biosynthesis II
Linked pathways: putrescine -> spermidine biosynthesis I
Evidence in the reference record: experimental

Summary (from the reference record of this pathway):
General Backround The polyamines (the most common of which are putrescine, spermidine, and spermine) are a group of positively charged organic polycations that are involved in many biological processes, including binding to nucleic acids, stabilizing membranes, and stimulating several enzymes [PMID 3157043, 4873311, 1409623, 2185470]. While it is clear that polyamines are essential for normal cell growth, we still do not fully understand their specific molecular functions in vivo [PMID 3157043]. putrescine and spermidine are found in all life forms, and spermine is found mostly in eukaryotes. putrescine can be formed either directly from L-ornithine by ornithine decarboxylase (ODC) (see putrescine biosynthesis III) or indirectly from L-arginine by arginine decarboxylase (ADC) (see putrescine biosynthesis I and putrescine biosynthesis II). While the ODC pathway was considered the only mammalian pathway for polyamine biosynthesis, recently the presence of the ADC pathway in mammals has been demonstrated [PMID 11804860, 14738999]. In higher plants the presence of both pathways has been known for some time [PMID 11537482]. In bacteria, both pathways are common, and are often found side by side in the same organism [PMID 3157043]. About This Pathway In the ODC pathway putrescine is generated in a single reaction from L-ornithine by the enzyme ornithine decarboxylase. L-ornithine can be decarboxylated into putrescine for two purposes - either anabolically, for the generation of putrescine as a polyamine on its own, or as a precursor of spermidine, or catabolically, as a carbon and nitrogen source. Catabolic L-ornithine degradation is illustrated in the pathway superpathway of ornithine degradation. Enteric bacteria possess two forms of ornithine decarboxylase, a biosynthetic (or constitutive) form (for example, ornithine decarboxylase, biosynthetic), apparently present in all strains of Escherichia coli, and a biodegradative (or inducible) form (for example, ornithine decarboxylase, degradative), which is present in only some strains of Escherichia coli [PMID 3157043, 1939141]. Other organisms, such as Pseudomonas aeruginosa appear to have only a single ornithine decarboxylase, which is regulated in a complex manner to ensure proper expression for both polyamine biosynthesis and catabolism. Biosynthetic ornithine decarboxylase is inhibited by both putrescine and spermidine, and is activated by GTP and other nucleotides [PMID 4370496]. A synthetic compound, difluoromethylornithine, is a very potent mechanism-based (suicide) irreversible inhibitor of most ornithine decarboxylases, which has attracted much attention [PMID 6421528]. Interestingly, the Escherichia coli K-12 enzyme is completely immune to this inhibitor [PMID 6800359]. The formation of putrescine by the catalytic action of ornithine decarboxylase in Saccharomyces cerevisiae has been determined utilizing null mutants of the encoding gene (Δspe1) which are unable to grow but can be rescued by addition of polyamines to the growth medium [PMID 7929015, 7492339]. The regulation of the ornithine decarboxylase activity in yeast has been proposed to occur via an antizyme-like mechanism which controls the degradation of the enzyme [PMID 11535806].
